Organism: Flavobacterium flevense. Proteins placed by automatic annotation (unreviewed entries).

Sub-pathway: acetyl-CoA from acetate
Step 1 of 2: acetate kinase (EC 2.7.2.1). Genes: ackA (FFL01_01840, A0A4Y4AR17)
  acetate + ATP = acetyl phosphate + ADP [RHEA:11352]
Step 2 of 2: phosphate acetyltransferase (EC 2.3.1.8). Genes: pta (FFL01_01850, A0A4Y4AR12)
  acetyl-CoA + phosphate = acetyl phosphate + CoA [RHEA:19521]

Pathway: acetyl-CoA biosynthesis (metabolic intermediate biosynthesis) in Flavobacterium flevense.
